Organism: Mus musculus (translated from human by orthology)
Evidence: text mining, prediction, high-throughput screens or automatic expansion of pathway diagrams; not curated as such by hand

Text-mined or predicted regulation:
1. Transcription factors without a cited paper, each regulates transcription of [this gene product]: Cebpa [PAZAR, DoRothEA confidence D]; Gata2 [HOCOMOCO, PAZAR, DoRothEA confidence C]

Target: Epcip
Identifier: Q9D4G1
Protein name: Exosomal polycystin-1-interacting protein